Transport in Lelliottia amnigena (part 2 of 3)
Subsystem of Lelliottia_amnigena_S13_bc13_testmultiplegenomes (TheMEMOLab/SalmonMicrobialGenomeAtlas_SMGA), a genome-scale metabolic model of Lelliottia amnigena. It holds 205 reactions and 406 genes.
The model file names no subsystems; reactions are grouped by the subsystem or pathway that their identifiers have in BiGG, VMH, KEGG or MetaCyc, so a group may be only a fragment of its pathway.

reaction | equation | compartment | EC | gene rule | PMID
R_rxn05209: TRANS RXNBWI 115525cemaizeexpNA plus | 2 H+ [cytosol] + Sodium [extracellular space] <=> 2 H+ [extracellular space] + Sodium [cytosol] | several | - | Lelliottia_amnigena_S13_bc13__testmultiplegenomes.RAST.CDS.3909 or Lelliottia_amnigena_S13_bc13__testmultiplegenomes.RAST.CDS.120 or Lelliottia_amnigena_S13_bc13__testmultiplegenomes.RAST.CDS.4060 or Lelliottia_amnigena_S13_bc13__testmultiplegenomes.RAST.CDS.3607 or Lelliottia_amnigena_S13_bc13__testmultiplegenomes.RAST.CDS.3874 or Lelliottia_amnigena_S13_bc13__testmultiplegenomes.RAST.CDS.3184 or Lelliottia_amnigena_S13_bc13__testmultiplegenomes.RAST.CDS.4887 or Lelliottia_amnigena_S13_bc13__testmultiplegenomes.RAST.CDS.3126 | -
R_rxn05226: D glucose transport via PEP Pyr PTS | D-Glucose [extracellular space] + Phosphoenolpyruvate [cytosol] => Pyruvate [cytosol] + D-Glucose 6-phosphate [cytosol] | several | - | Lelliottia_amnigena_S13_bc13__testmultiplegenomes.RAST.CDS.161 or (Lelliottia_amnigena_S13_bc13__testmultiplegenomes.RAST.CDS.1773 or Lelliottia_amnigena_S13_bc13__testmultiplegenomes.RAST.CDS.78 or Lelliottia_amnigena_S13_bc13__testmultiplegenomes.RAST.CDS.77) or Lelliottia_amnigena_S13_bc13__testmultiplegenomes.RAST.CDS.160 or (Lelliottia_amnigena_S13_bc13__testmultiplegenomes.RAST.CDS.2757 or Lelliottia_amnigena_S13_bc13__testmultiplegenomes.RAST.CDS.2071) or (Lelliottia_amnigena_S13_bc13__testmultiplegenomes.RAST.CDS.3615 or Lelliottia_amnigena_S13_bc13__testmultiplegenomes.RAST.CDS.241) or Lelliottia_amnigena_S13_bc13__testmultiplegenomes.RAST.CDS.162 or (Lelliottia_amnigena_S13_bc13__testmultiplegenomes.RAST.CDS.2071 or Lelliottia_amnigena_S13_bc13__testmultiplegenomes.RAST.CDS.2757) or (Lelliottia_amnigena_S13_bc13__testmultiplegenomes.RAST.CDS.77 or Lelliottia_amnigena_S13_bc13__testmultiplegenomes.RAST.CDS.78 or Lelliottia_amnigena_S13_bc13__testmultiplegenomes.RAST.CDS.1773) | -
R_rxn05563: Glucose 6 phosphate transport via phosphate antiport | 2 Phosphate [cytosol] + D-Glucose 6-phosphate [extracellular space] <=> 2 Phosphate [extracellular space] + D-Glucose 6-phosphate [cytosol] | several | - | Lelliottia_amnigena_S13_bc13__testmultiplegenomes.RAST.CDS.3817 | -
R_rxn05255: folate transport via proton simport | Folate [extracellular space] + H+ [extracellular space] <=> H+ [cytosol] + Folate [cytosol] | several | - | unknown gene | -
R_rxn05292: TRANS RXNBWI 115528ce | Iron (Fe3+) [extracellular space] => Iron (Fe3+) [cytosol] | several | - | Lelliottia_amnigena_S13_bc13__testmultiplegenomes.RAST.CDS.2156 and (Lelliottia_amnigena_S13_bc13__testmultiplegenomes.RAST.CDS.2155 or Lelliottia_amnigena_S13_bc13__testmultiplegenomes.RAST.CDS.2154) | -
R_rxn05300: TRANS RXNBWI 115637cemaizeexpTHR | H+ [extracellular space] + L-Threonine [extracellular space] <=> H+ [cytosol] + L-Threonine [cytosol] | several | - | Lelliottia_amnigena_S13_bc13__testmultiplegenomes.RAST.CDS.4596 | -
R_rxn05301: TRANS RXNBWI 115637cemaizeexpTYR | H+ [extracellular space] + L-Tyrosine [extracellular space] <=> H+ [cytosol] + L-Tyrosine [cytosol] | several | 2.A.3.1.- | Lelliottia_amnigena_S13_bc13__testmultiplegenomes.RAST.CDS.3095 or Lelliottia_amnigena_S13_bc13__testmultiplegenomes.RAST.CDS.717 | -
R_rxn05306: TRANS RXNBWI 115637cemaizeexpPHE | H+ [extracellular space] + L-Phenylalanine [extracellular space] <=> H+ [cytosol] + L-Phenylalanine [cytosol] | several | 2.A.3.1.- | Lelliottia_amnigena_S13_bc13__testmultiplegenomes.RAST.CDS.3095 and Lelliottia_amnigena_S13_bc13__testmultiplegenomes.RAST.CDS.2720 | -
R_rxn05307: TRANS RXNBWI 115637cemaizeexpSER | H+ [extracellular space] + L-Serine [extracellular space] <=> H+ [cytosol] + L-Serine [cytosol] | several | 2.A.42.-.- | (Lelliottia_amnigena_S13_bc13__testmultiplegenomes.RAST.CDS.3421 or Lelliottia_amnigena_S13_bc13__testmultiplegenomes.RAST.CDS.3420) or Lelliottia_amnigena_S13_bc13__testmultiplegenomes.RAST.CDS.4945 | -
R_rxn05310: Nicotinate transport Plasma membrane | Nicotinate [extracellular space] <=> Nicotinate [cytosol] | several | - | unknown gene | -
R_rxn05312: Inorganic phosphate transporter | H+ [cytosol] + Phosphate [cytosol] => H+ [extracellular space] + Phosphate [extracellular space] | several | 2.A.20.-.- | Lelliottia_amnigena_S13_bc13__testmultiplegenomes.RAST.CDS.4176 | -
R_rxn05313: phosphate transport inout via three Na plus symporter | 3 Sodium [extracellular space] + Phosphate [extracellular space] => Phosphate [cytosol] + 3 Sodium [cytosol] | several | 2.A.58.-.- | Lelliottia_amnigena_S13_bc13__testmultiplegenomes.RAST.CDS.3591 | -
R_rxn05316: TRANS RXNBWI 115572cemaizeexpINOSINE | H+ [extracellular space] + Inosine [extracellular space] <=> H+ [cytosol] + Inosine [cytosol] | several | - | Lelliottia_amnigena_S13_bc13__testmultiplegenomes.RAST.CDS.4808 or Lelliottia_amnigena_S13_bc13__testmultiplegenomes.RAST.CDS.4807 | -
R_rxn05317: Transport of deoxyadenosine extracellular | Deoxyadenosine [extracellular space] + H+ [extracellular space] <=> H+ [cytosol] + Deoxyadenosine [cytosol] | several | - | Lelliottia_amnigena_S13_bc13__testmultiplegenomes.RAST.CDS.4808 or Lelliottia_amnigena_S13_bc13__testmultiplegenomes.RAST.CDS.4807 | -
R_rxn05318: TRANS RXN 203ce | Adenosine [extracellular space] + H+ [extracellular space] <=> H+ [cytosol] + Adenosine [cytosol] | several | - | Lelliottia_amnigena_S13_bc13__testmultiplegenomes.RAST.CDS.4807 or Lelliottia_amnigena_S13_bc13__testmultiplegenomes.RAST.CDS.4808 | -
R_rxn05319: TRANS RXNBWI 115401cemaizeexpOH | H2O [extracellular space] <=> H2O [cytosol] | several | - | Lelliottia_amnigena_S13_bc13__testmultiplegenomes.RAST.CDS.2344 or Lelliottia_amnigena_S13_bc13__testmultiplegenomes.RAST.CDS.2345 | -
R_rxn05466: TRANS RXN 173ce | Ammonium [extracellular space] <=> Ammonium [cytosol] | several | - | Lelliottia_amnigena_S13_bc13__testmultiplegenomes.RAST.CDS.2840 or Lelliottia_amnigena_S13_bc13__testmultiplegenomes.RAST.CDS.2841 | -
R_rxn05467: CO2 transporter via diffusion | CO2 [extracellular space] <=> CO2 [cytosol] | several | - | unknown gene | -
R_rxn05468: TRANS RXNAVI 26568ce | O2 [extracellular space] => O2 [cytosol] | several | - | unknown gene | -
R_rxn05488: acetate reversible transport via proton symport | Acetate [extracellular space] + H+ [extracellular space] <=> H+ [cytosol] + Acetate [cytosol] | several | 2.A.1.13.- | Lelliottia_amnigena_S13_bc13__testmultiplegenomes.RAST.CDS.3187 | -
R_rxn05491: TRANS RXN 198ce | Adenine [extracellular space] + H+ [extracellular space] <=> H+ [cytosol] + Adenine [cytosol] | several | - | Lelliottia_amnigena_S13_bc13__testmultiplegenomes.RAST.CDS.3866 or (Lelliottia_amnigena_S13_bc13__testmultiplegenomes.RAST.CDS.4807 or Lelliottia_amnigena_S13_bc13__testmultiplegenomes.RAST.CDS.4808) | -
R_rxn05494: D alanine transport via proton symport | D-Alanine [extracellular space] + H+ [extracellular space] <=> H+ [cytosol] + D-Alanine [cytosol] | several | 2.A.3.1.- | (Lelliottia_amnigena_S13_bc13__testmultiplegenomes.RAST.CDS.3420 or Lelliottia_amnigena_S13_bc13__testmultiplegenomes.RAST.CDS.3421) or (Lelliottia_amnigena_S13_bc13__testmultiplegenomes.RAST.CDS.3420 or Lelliottia_amnigena_S13_bc13__testmultiplegenomes.RAST.CDS.3421) | -
R_rxn05496: TRANS RXNBWI 115637cemaizeexpL ALPHA ALANINE | L-Alanine [extracellular space] + H+ [extracellular space] <=> H+ [cytosol] + L-Alanine [cytosol] | several | - | Lelliottia_amnigena_S13_bc13__testmultiplegenomes.RAST.CDS.3197 | -
R_rxn05508: TRANS RXNBWI 115637cemaizeexpASN | L-Asparagine [extracellular space] + H+ [extracellular space] <=> H+ [cytosol] + L-Asparagine [cytosol] | several | - | Lelliottia_amnigena_S13_bc13__testmultiplegenomes.RAST.CDS.1242 or Lelliottia_amnigena_S13_bc13__testmultiplegenomes.RAST.CDS.1243 | -
R_rxn05512: butanesulfonate transport via ABC system | ATP [cytosol] + H2O [cytosol] + Butanesulfonate [extracellular space] => H+ [cytosol] + ADP [cytosol] + Phosphate [cytosol] + Butanesulfonate [cytosol] | several | - | (Lelliottia_amnigena_S13_bc13__testmultiplegenomes.RAST.CDS.2266 or Lelliottia_amnigena_S13_bc13__testmultiplegenomes.RAST.CDS.2265) or Lelliottia_amnigena_S13_bc13__testmultiplegenomes.RAST.CDS.2267 | -
R_rxn05514: calcium transport inout via proton antiporter | H+ [extracellular space] + Calcium [cytosol] <=> H+ [cytosol] + Calcium [extracellular space] | several | 2.A.19.-.- | Lelliottia_amnigena_S13_bc13__testmultiplegenomes.RAST.CDS.4503 or Lelliottia_amnigena_S13_bc13__testmultiplegenomes.RAST.CDS.918 | -
R_rxn05516: Cadmium translocating P type ATPase | ATP [cytosol] + H2O [cytosol] + Cadmium [cytosol] => H+ [cytosol] + ADP [cytosol] + Phosphate [cytosol] + Cadmium [extracellular space] | several | 3.6.3.3, 3.6.3.46, 3.A.3.-.- | Lelliottia_amnigena_S13_bc13__testmultiplegenomes.RAST.CDS.2783 or Lelliottia_amnigena_S13_bc13__testmultiplegenomes.RAST.CDS.4204 or Lelliottia_amnigena_S13_bc13__testmultiplegenomes.RAST.CDS.4203 or Lelliottia_amnigena_S13_bc13__testmultiplegenomes.RAST.CDS.4205 | -
R_rxn05517: cadminum transport out via antiport | H+ [extracellular space] + Potassium [extracellular space] + Cadmium [cytosol] <=> H+ [cytosol] + Cadmium [extracellular space] + Potassium [cytosol] | several | - | Lelliottia_amnigena_S13_bc13__testmultiplegenomes.RAST.CDS.2505 | -
R_rxn05206: TRANS RXN 187ce | Potassium [cytosol] => Potassium [extracellular space] | several | 1.A.1.-.- | Lelliottia_amnigena_S13_bc13__testmultiplegenomes.RAST.CDS.2443 or Lelliottia_amnigena_S13_bc13__testmultiplegenomes.RAST.CDS.2444 or Lelliottia_amnigena_S13_bc13__testmultiplegenomes.RAST.CDS.2442 | -
R_rxn05315: ZN2t4 | H+ [extracellular space] + Potassium [extracellular space] + Zinc [cytosol] <=> H+ [cytosol] + Zinc [extracellular space] + Potassium [cytosol] | several | - | Lelliottia_amnigena_S13_bc13__testmultiplegenomes.RAST.CDS.2505 | -
R_rxn05595: TRANS RXN 3ce | H+ [extracellular space] + Potassium [extracellular space] <=> H+ [cytosol] + Potassium [cytosol] | several | 2.A.37.-.- | Lelliottia_amnigena_S13_bc13__testmultiplegenomes.RAST.CDS.4385 or Lelliottia_amnigena_S13_bc13__testmultiplegenomes.RAST.CDS.3899 or Lelliottia_amnigena_S13_bc13__testmultiplegenomes.RAST.CDS.4116 | -
R_rxn05596: TRANS RXNBWI 115525cemaizeexpK plus | H+ [extracellular space] + Potassium [cytosol] => H+ [cytosol] + Potassium [extracellular space] | several | 2.A.37.-.- | Lelliottia_amnigena_S13_bc13__testmultiplegenomes.RAST.CDS.4333 or (Lelliottia_amnigena_S13_bc13__testmultiplegenomes.RAST.CDS.3167 or Lelliottia_amnigena_S13_bc13__testmultiplegenomes.RAST.CDS.3168) | -
R_rxn08762: K plus importing ATPase | ATP [cytosol] + H2O [cytosol] + Potassium [extracellular space] => H+ [cytosol] + ADP [cytosol] + Phosphate [cytosol] + Potassium [cytosol] | several | 3.6.3.10, 3.6.3.12, 7.2.2.d | Lelliottia_amnigena_S13_bc13__testmultiplegenomes.RAST.CDS.2547 or Lelliottia_amnigena_S13_bc13__testmultiplegenomes.RAST.CDS.2548 or (Lelliottia_amnigena_S13_bc13__testmultiplegenomes.RAST.CDS.2546 or Lelliottia_amnigena_S13_bc13__testmultiplegenomes.RAST.CDS.2545) | -
R_rxn05150: zinc transport via ABC system | ATP [cytosol] + H2O [cytosol] + Zinc [extracellular space] => H+ [cytosol] + ADP [cytosol] + Phosphate [cytosol] + Zinc [cytosol] | several | 3.A.1.15.-, 7.2.2.s | (Lelliottia_amnigena_S13_bc13__testmultiplegenomes.RAST.CDS.795 or Lelliottia_amnigena_S13_bc13__testmultiplegenomes.RAST.CDS.796 or Lelliottia_amnigena_S13_bc13__testmultiplegenomes.RAST.CDS.5037) or (Lelliottia_amnigena_S13_bc13__testmultiplegenomes.RAST.CDS.5036 or Lelliottia_amnigena_S13_bc13__testmultiplegenomes.RAST.CDS.793) or (Lelliottia_amnigena_S13_bc13__testmultiplegenomes.RAST.CDS.794 or Lelliottia_amnigena_S13_bc13__testmultiplegenomes.RAST.CDS.5035) | -
R_rxn05539: oligopeptide transporting ATPase | ATP [cytosol] + H2O [cytosol] + Cys Gly [extracellular space] => H+ [cytosol] + ADP [cytosol] + Phosphate [cytosol] + Cys Gly [cytosol] | several | 3.6.3.23, 3.A.1.5.- | Lelliottia_amnigena_S13_bc13__testmultiplegenomes.RAST.CDS.3630 or Lelliottia_amnigena_S13_bc13__testmultiplegenomes.RAST.CDS.3627 or (Lelliottia_amnigena_S13_bc13__testmultiplegenomes.RAST.CDS.3633 or Lelliottia_amnigena_S13_bc13__testmultiplegenomes.RAST.CDS.3632) or Lelliottia_amnigena_S13_bc13__testmultiplegenomes.RAST.CDS.3631 or (Lelliottia_amnigena_S13_bc13__testmultiplegenomes.RAST.CDS.3629 or Lelliottia_amnigena_S13_bc13__testmultiplegenomes.RAST.CDS.3628) | -
R_rxn05552: ethanesulfonate transport via ABC system | ATP [cytosol] + H2O [cytosol] + Ethanesulfonate [extracellular space] => H+ [cytosol] + ADP [cytosol] + Phosphate [cytosol] + Ethanesulfonate [cytosol] | several | - | (Lelliottia_amnigena_S13_bc13__testmultiplegenomes.RAST.CDS.2265 or Lelliottia_amnigena_S13_bc13__testmultiplegenomes.RAST.CDS.2266) or Lelliottia_amnigena_S13_bc13__testmultiplegenomes.RAST.CDS.2267 | -
R_rxn05559: formate transport in via proton symport | Formate [extracellular space] + H+ [extracellular space] <=> H+ [cytosol] + Formate [cytosol] | several | - | Lelliottia_amnigena_S13_bc13__testmultiplegenomes.RAST.CDS.2304 or Lelliottia_amnigena_S13_bc13__testmultiplegenomes.RAST.CDS.2303 | -
R_rxn10114: formate dehydrogenase quinone 8 2 protons | 3 H+ [cytosol] + Formate [cytosol] + Ubiquinone-8 [cytosol] => 2 H+ [extracellular space] + CO2 [cytosol] + Ubiquinol-8 [cytosol] | several | 1.2.2.1 | Lelliottia_amnigena_S13_bc13__testmultiplegenomes.RAST.CDS.3945 and (Lelliottia_amnigena_S13_bc13__testmultiplegenomes.RAST.CDS.1868 or Lelliottia_amnigena_S13_bc13__testmultiplegenomes.RAST.CDS.1296) and (Lelliottia_amnigena_S13_bc13__testmultiplegenomes.RAST.CDS.1297 or Lelliottia_amnigena_S13_bc13__testmultiplegenomes.RAST.CDS.1867) and (Lelliottia_amnigena_S13_bc13__testmultiplegenomes.RAST.CDS.3530 or Lelliottia_amnigena_S13_bc13__testmultiplegenomes.RAST.CDS.3529 or Lelliottia_amnigena_S13_bc13__testmultiplegenomes.RAST.CDS.1866 or Lelliottia_amnigena_S13_bc13__testmultiplegenomes.RAST.CDS.3531) and (Lelliottia_amnigena_S13_bc13__testmultiplegenomes.RAST.CDS.1294 or Lelliottia_amnigena_S13_bc13__testmultiplegenomes.RAST.CDS.1295) and (Lelliottia_amnigena_S13_bc13__testmultiplegenomes.RAST.CDS.3947 or Lelliottia_amnigena_S13_bc13__testmultiplegenomes.RAST.CDS.3948 or Lelliottia_amnigena_S13_bc13__testmultiplegenomes.RAST.CDS.1870 or Lelliottia_amnigena_S13_bc13__testmultiplegenomes.RAST.CDS.1869 or Lelliottia_amnigena_S13_bc13__testmultiplegenomes.RAST.CDS.1871) and Lelliottia_amnigena_S13_bc13__testmultiplegenomes.RAST.CDS.3946 | -
R_rxn05561: Transport of dicarboxylates extracellular | Fumarate [extracellular space] + H+ [extracellular space] <=> H+ [cytosol] + Fumarate [cytosol] | several | 2.A.56.-.- | (Lelliottia_amnigena_S13_bc13__testmultiplegenomes.RAST.CDS.4143 or Lelliottia_amnigena_S13_bc13__testmultiplegenomes.RAST.CDS.4144) or Lelliottia_amnigena_S13_bc13__testmultiplegenomes.RAST.CDS.2617 or Lelliottia_amnigena_S13_bc13__testmultiplegenomes.RAST.CDS.730 or Lelliottia_amnigena_S13_bc13__testmultiplegenomes.RAST.CDS.4200 or Lelliottia_amnigena_S13_bc13__testmultiplegenomes.RAST.CDS.3480 | -
R_rxn05571: D gluconate transport via proton symport reversible | D-Gluconate [extracellular space] + H+ [extracellular space] <=> H+ [cytosol] + D-Gluconate [cytosol] | several | - | Lelliottia_amnigena_S13_bc13__testmultiplegenomes.RAST.CDS.4260 | -
R_rxn05572: D glucarate transport via proton symport reversible | D-Glucarate [extracellular space] + H+ [extracellular space] <=> H+ [cytosol] + D-Glucarate [cytosol] | several | 2.A.3.1.- | Lelliottia_amnigena_S13_bc13__testmultiplegenomes.RAST.CDS.4586 or Lelliottia_amnigena_S13_bc13__testmultiplegenomes.RAST.CDS.4587 or Lelliottia_amnigena_S13_bc13__testmultiplegenomes.RAST.CDS.4954 | -
R_rxn05574: D glucuronate transport via proton symport reversible | D-Glucuronate [extracellular space] + H+ [extracellular space] <=> H+ [cytosol] + D-Glucuronate [cytosol] | several | 2.A.1.14.- | Lelliottia_amnigena_S13_bc13__testmultiplegenomes.RAST.CDS.2420 or Lelliottia_amnigena_S13_bc13__testmultiplegenomes.RAST.CDS.4616 or Lelliottia_amnigena_S13_bc13__testmultiplegenomes.RAST.CDS.2419 | -
R_rxn05582: TRANS RXNBWI 115637cemaizeexpGLY | Glycine [extracellular space] + H+ [extracellular space] <=> H+ [cytosol] + Glycine [cytosol] | several | 2.A.3.1.- | Lelliottia_amnigena_S13_bc13__testmultiplegenomes.RAST.CDS.3197 or (Lelliottia_amnigena_S13_bc13__testmultiplegenomes.RAST.CDS.3420 or Lelliottia_amnigena_S13_bc13__testmultiplegenomes.RAST.CDS.3421) | -
R_rxn05585: hexanesulfonate transport via ABC system | ATP [cytosol] + H2O [cytosol] + Hexanesulfonate [extracellular space] => H+ [cytosol] + ADP [cytosol] + Phosphate [cytosol] + Hexanesulfonate [cytosol] | several | - | (Lelliottia_amnigena_S13_bc13__testmultiplegenomes.RAST.CDS.2266 or Lelliottia_amnigena_S13_bc13__testmultiplegenomes.RAST.CDS.2265) or Lelliottia_amnigena_S13_bc13__testmultiplegenomes.RAST.CDS.2267 | -
R_rxn05594: Isethionate transport via ABC system | ATP [cytosol] + H2O [cytosol] + Isethionic acid [extracellular space] => H+ [cytosol] + ADP [cytosol] + Phosphate [cytosol] + Isethionic acid [cytosol] | several | - | (Lelliottia_amnigena_S13_bc13__testmultiplegenomes.RAST.CDS.2266 or Lelliottia_amnigena_S13_bc13__testmultiplegenomes.RAST.CDS.2265) or Lelliottia_amnigena_S13_bc13__testmultiplegenomes.RAST.CDS.2267 | -
R_rxn05602: L lactate reversible transport via proton symport | H+ [extracellular space] + L-Lactate [extracellular space] <=> H+ [cytosol] + L-Lactate [cytosol] | several | - | Lelliottia_amnigena_S13_bc13__testmultiplegenomes.RAST.CDS.3698 | -
R_rxn05603: D malate transport in via proton symport | H+ [extracellular space] + D-Malate [extracellular space] <=> H+ [cytosol] + D-Malate [cytosol] | several | - | Lelliottia_amnigena_S13_bc13__testmultiplegenomes.RAST.CDS.4143 or Lelliottia_amnigena_S13_bc13__testmultiplegenomes.RAST.CDS.4144 | -
R_rxn05605: Maltose permease MAL31 | H+ [extracellular space] + L-Malate [extracellular space] <=> H+ [cytosol] + L-Malate [cytosol] | several | 2.A.56.-.- | Lelliottia_amnigena_S13_bc13__testmultiplegenomes.RAST.CDS.730 or Lelliottia_amnigena_S13_bc13__testmultiplegenomes.RAST.CDS.3480 | -
R_rxn05608: ATP phosphohydrolase disaccharide importing | ATP [cytosol] + H2O [cytosol] + Maltotriose [extracellular space] => H+ [cytosol] + ADP [cytosol] + Phosphate [cytosol] + Maltotriose [cytosol] | several | 3.6.3.18 | Lelliottia_amnigena_S13_bc13__testmultiplegenomes.RAST.CDS.3573 or Lelliottia_amnigena_S13_bc13__testmultiplegenomes.RAST.CDS.3574 | -
R_rxn05613: L methionine S oxide transport via ABC system | ATP [cytosol] + H2O [cytosol] + L-Methionine Sulfoxide [extracellular space] => H+ [cytosol] + ADP [cytosol] + Phosphate [cytosol] + L-Methionine Sulfoxide [cytosol] | several | - | (Lelliottia_amnigena_S13_bc13__testmultiplegenomes.RAST.CDS.3004 or Lelliottia_amnigena_S13_bc13__testmultiplegenomes.RAST.CDS.2769 or Lelliottia_amnigena_S13_bc13__testmultiplegenomes.RAST.CDS.1844) and (Lelliottia_amnigena_S13_bc13__testmultiplegenomes.RAST.CDS.1842 or Lelliottia_amnigena_S13_bc13__testmultiplegenomes.RAST.CDS.2771 or Lelliottia_amnigena_S13_bc13__testmultiplegenomes.RAST.CDS.1843 or Lelliottia_amnigena_S13_bc13__testmultiplegenomes.RAST.CDS.3005) | -
R_rxn05614: L methionine R oxide transport via ABC system | ATP [cytosol] + H2O [cytosol] + L-methionine-R-sulfoxide [extracellular space] => H+ [cytosol] + ADP [cytosol] + Phosphate [cytosol] + L-methionine-R-sulfoxide [cytosol] | several | - | (Lelliottia_amnigena_S13_bc13__testmultiplegenomes.RAST.CDS.1844 or Lelliottia_amnigena_S13_bc13__testmultiplegenomes.RAST.CDS.3004 or Lelliottia_amnigena_S13_bc13__testmultiplegenomes.RAST.CDS.2769) and (Lelliottia_amnigena_S13_bc13__testmultiplegenomes.RAST.CDS.1842 or Lelliottia_amnigena_S13_bc13__testmultiplegenomes.RAST.CDS.2771 or Lelliottia_amnigena_S13_bc13__testmultiplegenomes.RAST.CDS.1843 or Lelliottia_amnigena_S13_bc13__testmultiplegenomes.RAST.CDS.3005) | -
R_rxn05618: manganese transport in via proton symport | H+ [extracellular space] + Manganese [extracellular space] => H+ [cytosol] + Manganese [cytosol] | several | 2.A.55.-.- | Lelliottia_amnigena_S13_bc13__testmultiplegenomes.RAST.CDS.178 | -
R_rxn05621: methanesulfonate transport via ABC system | ATP [cytosol] + H2O [cytosol] + Methanesulfonate [extracellular space] => H+ [cytosol] + ADP [cytosol] + Phosphate [cytosol] + Methanesulfonate [cytosol] | several | - | (Lelliottia_amnigena_S13_bc13__testmultiplegenomes.RAST.CDS.2266 or Lelliottia_amnigena_S13_bc13__testmultiplegenomes.RAST.CDS.2265) or Lelliottia_amnigena_S13_bc13__testmultiplegenomes.RAST.CDS.2267 | -
R_rxn05625: nitrite transport in via proton symport reversible | H+ [extracellular space] + Nitrite [extracellular space] <=> H+ [cytosol] + Nitrite [cytosol] | several | - | Lelliottia_amnigena_S13_bc13__testmultiplegenomes.RAST.CDS.937 or Lelliottia_amnigena_S13_bc13__testmultiplegenomes.RAST.CDS.1288 | -
R_rxn05627: nitrate transport in via proton symport | H+ [extracellular space] + Nitrate [extracellular space] => H+ [cytosol] + Nitrate [cytosol] | several | - | Lelliottia_amnigena_S13_bc13__testmultiplegenomes.RAST.CDS.937 or Lelliottia_amnigena_S13_bc13__testmultiplegenomes.RAST.CDS.1288 | -
R_rxn09001: Nitrate reductase Ubiquinol 8 periplasm | 2 H+ [cytosol] + Nitrate [cytosol] + Ubiquinol-8 [cytosol] => H2O [cytosol] + 2 H+ [extracellular space] + Nitrite [cytosol] + Ubiquinone-8 [cytosol] | several | 1.7.99.4 | ((Lelliottia_amnigena_S13_bc13__testmultiplegenomes.RAST.CDS.939 or Lelliottia_amnigena_S13_bc13__testmultiplegenomes.RAST.CDS.1286) and (Lelliottia_amnigena_S13_bc13__testmultiplegenomes.RAST.CDS.1285 or Lelliottia_amnigena_S13_bc13__testmultiplegenomes.RAST.CDS.941 or Lelliottia_amnigena_S13_bc13__testmultiplegenomes.RAST.CDS.940) and (Lelliottia_amnigena_S13_bc13__testmultiplegenomes.RAST.CDS.1284 or Lelliottia_amnigena_S13_bc13__testmultiplegenomes.RAST.CDS.942) and (Lelliottia_amnigena_S13_bc13__testmultiplegenomes.RAST.CDS.1287 or Lelliottia_amnigena_S13_bc13__testmultiplegenomes.RAST.CDS.938)) or Lelliottia_amnigena_S13_bc13__testmultiplegenomes.RAST.CDS.931 | -
R_rxn09003: Nitrate reductase Menaquinol 8 periplasm | 2 H+ [cytosol] + Nitrate [cytosol] + Menaquinol 8 [cytosol] => H2O [cytosol] + 2 H+ [extracellular space] + Nitrite [cytosol] + Menaquinone 8 [cytosol] | several | - | ((Lelliottia_amnigena_S13_bc13__testmultiplegenomes.RAST.CDS.940 or Lelliottia_amnigena_S13_bc13__testmultiplegenomes.RAST.CDS.941 or Lelliottia_amnigena_S13_bc13__testmultiplegenomes.RAST.CDS.1285) and (Lelliottia_amnigena_S13_bc13__testmultiplegenomes.RAST.CDS.1286 or Lelliottia_amnigena_S13_bc13__testmultiplegenomes.RAST.CDS.939) and (Lelliottia_amnigena_S13_bc13__testmultiplegenomes.RAST.CDS.942 or Lelliottia_amnigena_S13_bc13__testmultiplegenomes.RAST.CDS.1284) and (Lelliottia_amnigena_S13_bc13__testmultiplegenomes.RAST.CDS.1287 or Lelliottia_amnigena_S13_bc13__testmultiplegenomes.RAST.CDS.938)) or Lelliottia_amnigena_S13_bc13__testmultiplegenomes.RAST.CDS.931 or (Lelliottia_amnigena_S13_bc13__testmultiplegenomes.RAST.CDS.930 or Lelliottia_amnigena_S13_bc13__testmultiplegenomes.RAST.CDS.4304) | -
R_rxn14427: Nitrate reductase cytochrome c type 2 protons translocated | 3 H+ [extracellular space] + Nitrate [cytosol] + cytcr [cytosol] => H2O [cytosol] + Nitrite [cytosol] + cytcox [cytosol] | several | - | (Lelliottia_amnigena_S13_bc13__testmultiplegenomes.RAST.CDS.1286 or Lelliottia_amnigena_S13_bc13__testmultiplegenomes.RAST.CDS.939) or Lelliottia_amnigena_S13_bc13__testmultiplegenomes.RAST.CDS.4303 or (Lelliottia_amnigena_S13_bc13__testmultiplegenomes.RAST.CDS.1285 or Lelliottia_amnigena_S13_bc13__testmultiplegenomes.RAST.CDS.940 or Lelliottia_amnigena_S13_bc13__testmultiplegenomes.RAST.CDS.941) or (Lelliottia_amnigena_S13_bc13__testmultiplegenomes.RAST.CDS.1284 or Lelliottia_amnigena_S13_bc13__testmultiplegenomes.RAST.CDS.942) or (Lelliottia_amnigena_S13_bc13__testmultiplegenomes.RAST.CDS.938 or Lelliottia_amnigena_S13_bc13__testmultiplegenomes.RAST.CDS.1287) or Lelliottia_amnigena_S13_bc13__testmultiplegenomes.RAST.CDS.931 or (Lelliottia_amnigena_S13_bc13__testmultiplegenomes.RAST.CDS.930 or Lelliottia_amnigena_S13_bc13__testmultiplegenomes.RAST.CDS.4304) | -
R_rxn05645: riboflavin transport in via proton symport | H+ [extracellular space] + Riboflavin [extracellular space] <=> H+ [cytosol] + Riboflavin [cytosol] | several | - | unknown gene | -
R_rxn05646: L rhamnose transport via proton symport | H+ [extracellular space] + L-Rhamnose [extracellular space] <=> H+ [cytosol] + L-Rhamnose [cytosol] | several | - | Lelliottia_amnigena_S13_bc13__testmultiplegenomes.RAST.CDS.3973 | -
R_rxn05649: D serine transport via proton symport | H+ [extracellular space] + D-Serine [extracellular space] <=> H+ [cytosol] + D-Serine [cytosol] | several | 2.A.3.1.- | Lelliottia_amnigena_S13_bc13__testmultiplegenomes.RAST.CDS.3421 or Lelliottia_amnigena_S13_bc13__testmultiplegenomes.RAST.CDS.3420 | -
R_rxn05656: sulfoacetate transport via ABC system | ATP [cytosol] + H2O [cytosol] + Sulfoacetate [extracellular space] => H+ [cytosol] + ADP [cytosol] + Phosphate [cytosol] + Sulfoacetate [cytosol] | several | - | (Lelliottia_amnigena_S13_bc13__testmultiplegenomes.RAST.CDS.2265 or Lelliottia_amnigena_S13_bc13__testmultiplegenomes.RAST.CDS.2266) or Lelliottia_amnigena_S13_bc13__testmultiplegenomes.RAST.CDS.2267 | -
R_rxn05659: thymine transport inout via proton symport | H+ [extracellular space] + Thymine [extracellular space] <=> H+ [cytosol] + Thymine [cytosol] | several | - | Lelliottia_amnigena_S13_bc13__testmultiplegenomes.RAST.CDS.2175 | -
R_rxn05663: TRANS RXNBWI 115637cemaizeexpTRP | H+ [extracellular space] + L-Tryptophan [extracellular space] <=> H+ [cytosol] + L-Tryptophan [cytosol] | several | 2.A.3.1.- | Lelliottia_amnigena_S13_bc13__testmultiplegenomes.RAST.CDS.4552 or Lelliottia_amnigena_S13_bc13__testmultiplegenomes.RAST.CDS.3095 | -
R_rxn05673: D galacturonate transport via proton symport reversible | D-Galacturonate [extracellular space] + H+ [extracellular space] <=> H+ [cytosol] + D-Galacturonate [cytosol] | several | 2.A.1.14.- | Lelliottia_amnigena_S13_bc13__testmultiplegenomes.RAST.CDS.2420 or Lelliottia_amnigena_S13_bc13__testmultiplegenomes.RAST.CDS.4616 or Lelliottia_amnigena_S13_bc13__testmultiplegenomes.RAST.CDS.2419 | -
R_rxn05681: 2 dehydro 3 deoxy D gluconate transport via proton symport reversible | 2-Dehydro-3-deoxy-D-gluconate [extracellular space] + H+ [extracellular space] <=> H+ [cytosol] + 2-Dehydro-3-deoxy-D-gluconate [cytosol] | several | - | Lelliottia_amnigena_S13_bc13__testmultiplegenomes.RAST.CDS.3496 | -
R_rxn05687: Transport of putrescine extracellular | H+ [extracellular space] + Putrescine [extracellular space] => H+ [cytosol] + Putrescine [cytosol] | several | - | Lelliottia_amnigena_S13_bc13__testmultiplegenomes.RAST.CDS.524 or Lelliottia_amnigena_S13_bc13__testmultiplegenomes.RAST.CDS.2555 | -
R_rxn08070: Adenosylcobalamin transport via ABC system periplasm | ATP [cytosol] + H2O [cytosol] + Adenosylcobalamin [extracellular space] => H+ [cytosol] + ADP [cytosol] + Phosphate [cytosol] + Adenosylcobalamin [cytosol] | several | 3.6.3.33 | Lelliottia_amnigena_S13_bc13__testmultiplegenomes.RAST.CDS.1913 or (Lelliottia_amnigena_S13_bc13__testmultiplegenomes.RAST.CDS.3053 or Lelliottia_amnigena_S13_bc13__testmultiplegenomes.RAST.CDS.3052 or Lelliottia_amnigena_S13_bc13__testmultiplegenomes.RAST.CDS.3051) or Lelliottia_amnigena_S13_bc13__testmultiplegenomes.RAST.CDS.1889 | -
R_rxn08098: D alanyl D alanine DalaDala transport via ABC system periplasm | ATP [cytosol] + H2O [cytosol] + D-Alanyl-D-alanine [extracellular space] => H+ [cytosol] + ADP [cytosol] + Phosphate [cytosol] + D-Alanyl-D-alanine [cytosol] | several | 3.6.3.23 | Lelliottia_amnigena_S13_bc13__testmultiplegenomes.RAST.CDS.3630 or Lelliottia_amnigena_S13_bc13__testmultiplegenomes.RAST.CDS.3627 or (Lelliottia_amnigena_S13_bc13__testmultiplegenomes.RAST.CDS.3632 or Lelliottia_amnigena_S13_bc13__testmultiplegenomes.RAST.CDS.3633) or Lelliottia_amnigena_S13_bc13__testmultiplegenomes.RAST.CDS.3631 or (Lelliottia_amnigena_S13_bc13__testmultiplegenomes.RAST.CDS.3628 or Lelliottia_amnigena_S13_bc13__testmultiplegenomes.RAST.CDS.3629) | -